Organism: Elaeis guineensis
Source: MapMan bin assignment (PLAZA 5.0)

Genes assigned to this bin (3):
- p5.00_sc00003_p0276
- p5.00_sc00007_p0070
- p5.00_sc00031_p0011

MapMan bin: Nucleotide metabolism > pyrimidines > catabolism > alanine aminotransferase (PYD4)
Identifier: 6.2.4.6
Parent bin: Nucleotide metabolism > pyrimidines > catabolism
